L-histidine biosynthesis in Clostridium tarantellae

Class: Amino-acid biosynthesis. Proteins placed by automatic annotation (unreviewed entries).

Sub-pathway: L-histidine from 5-phospho-alpha-D-ribose 1-diphosphate
Step 7 of 9: histidinol-phosphate transaminase (EC 2.6.1.9). Genes: hisC (GBZ86_02860, A0A6I1MJ17)
  L-histidinol phosphate + 2-oxoglutarate = 3-(imidazol-4-yl)-2-oxopropyl phosphate + L-glutamate [RHEA:23744]
Step 8 of 9: histidinol-phosphatase (EC 3.1.3.15). Genes: GBZ86_00520 (A0A6I1MIM3)
  L-histidinol phosphate + H2O = L-histidinol + phosphate [RHEA:14465]
